Organism: Rattus norvegicus (translated from human by orthology)

Regulation collected from pathway and interaction resources:
1. A0A0G2K9I8 inhibits [this gene product] [SIGNOR; PMID 24726729]
2. Prmt1 inhibits [this gene product] [SIGNOR; PMID 24726729]
3. A0A0G2JSI8 regulates transcription of [this gene product] [HTRIdb; PMID 20610535]
4. Foxp3 regulates transcription of [this gene product] [HTRIdb; PMID 20554955]
5. Methylation at Arg25 by A0A0G2K9I8 [SIGNOR; PMID 24726729]; Prmt1 [SIGNOR; PMID 24726729]
6. Methylation at Arg27 by A0A0G2K9I8 [SIGNOR; PMID 24726729]; Prmt1 [SIGNOR; PMID 24726729]
7. Binding partners, no direction known: Ebna1bp2 [HINT, SPIKE; PMID 17353931, 33961781, 17145710]; G3V8B4 [HINT, SPIKE; PMID 17353931, 33961781, 17145710]; Rpl36l3 [HINT, SPIKE; PMID 17353931, 33961781]; Rsl1d1 [HINT, SPIKE; PMID 17353931, 33961781, 17145710]; Trim56 [HINT, SPIKE; PMID 17353931, 33961781, 17145710]

Target: Cnbp
Identifier: P62634
Protein name: CCHC-type zinc finger nucleic acid binding protein